L-leucine biosynthesis in Bathycoccus prasinos

Class: Amino-acid biosynthesis. Proteins placed by automatic annotation (unreviewed entries).

Sub-pathway: L-leucine from 3-methyl-2-oxobutanoate
Step 1 of 4: 2-isopropylmalate synthase (EC 2.3.3.13). Genes: Bathy15g01310 (K8EP01)
  3-methyl-2-oxobutanoate + acetyl-CoA + H2O = (2S)-2-isopropylmalate + CoA + H(+) [RHEA:21524]
Step 2 of 4: 3-isopropylmalate dehydratase (EC 4.2.1.33). Genes: Bathy01g00570 (K8E9L1)
  (2R,3S)-3-isopropylmalate = (2S)-2-isopropylmalate [RHEA:32287]
Step 3 of 4: 3-isopropylmalate dehydrogenase (EC 1.1.1.85). Genes: Bathy12g02610 (K8EM00)
  (2R,3S)-3-isopropylmalate + NAD(+) = 4-methyl-2-oxopentanoate + CO2 + NADH [RHEA:32271]
